Organism: Gracilibacillus thailandensis. Proteins placed by automatic annotation (unreviewed entries).

Sub-pathway: FAD from FMN
Step 1 of 1: FAD synthase (EC 2.7.7.2); riboflavin kinase (EC 2.7.1.26). Genes: GH885_03550 (A0A6N7QXE7)
  FMN + ATP + H(+) = FAD + diphosphate [RHEA:17237]
  riboflavin + ATP = FMN + ADP + H(+) [RHEA:14357]

Pathway: FAD biosynthesis (cofactor biosynthesis) in Gracilibacillus thailandensis.
